Non-phosphorylated Entner-Doudoroff pathway in [Phormidium] sp. ETS-05

Genome GCF_016446395.1 (Cyanobacteriota); 8 of 11 orthologous groups present.

- Gdh, Glucose 1-dehydrogenase (COG1063; EC 1.1.1.47): HEQ85_RS17270 (WP_199245763.1, 318 aa)
  (1) D-glucose + NADP(+) = D-glucono-1,5-lactone + NADPH + H(+). (2) D-glucose + NAD(+) = D-glucono-1,5-lactone + NADH + H(+)
- Gld, Glucose 1-dehydrogenase (COG2303; EC 1.1.5.9): HEQ85_RS08565 (WP_199249149.1, 528 aa), HEQ85_RS24830 (WP_199247344.1, 586 aa)
  a quinone + D-glucose = D-glucono-1,5-lactone + a quinol
- GntK, Gluconate kinase (COG3265; EC 2.7.1.12): HEQ85_RS09840 (WP_233258650.1, 158 aa)
  D-gluconate + ATP = 6-phospho-D-gluconate + ADP + H(+)
- GntF, Gluconate kinase (COG1070; EC 2.7.1.12): HEQ85_RS26345 (WP_199247592.1, 423 aa)
  D-gluconate + ATP = 6-phospho-D-gluconate + ADP + H(+)
- Gad, Gluconate dehydratase (COG4948; EC 4.2.1.39): HEQ85_RS00165 (WP_199247793.1, 349 aa), HEQ85_RS02275 (WP_199248131.1, 337 aa)
  D-gluconate = 2-dehydro-3-deoxy-D-gluconate + H2O
- CutA, Glyceraldehyde dehydrogenase large chain (COG1529; EC 1.2.99.8): HEQ85_RS24885 (WP_199247355.1, 790 aa)
  D-glyceraldehyde + A + H2O = (R)-glycerate + AH2 + H(+)
- CutB, Glyceraldehyde dehydrogenase medium chain (COG1319; EC 1.2.99.8): HEQ85_RS24890 (WP_199247356.1, 296 aa)
  D-glyceraldehyde + A + H2O = (R)-glycerate + AH2 + H(+)
- CutC, Glyceraldehyde dehydrogenase small chain (COG2080; EC 1.2.99.8): HEQ85_RS24820 (WP_199247343.1, 98 aa)
  D-glyceraldehyde + A + H2O = (R)-glycerate + AH2 + H(+)
Not found in this genome: Gnl (COG3386), GckA (COG2379), GarK (COG1929)
